D-Serine Degradation (SMP0336523, PW342258)

Organism: Bacteroides finegoldii DSM 17565
Category: Metabolite Pathway / Metabolic
Propagated by homology from SMP0002113

Summary
The degradation of D-serine begins with the transport of D-serine into the cytosol through a cycA. Once in the cytosol D-serine reacts with ammonia-lyase resulting in the release of a hydrogen ion, water and a 2-aminoprop-2-enoate. This compound in turn reacts spontaneously to produces 2-iminipropanoate. This compound in turn reacts with water and hydrogen ion spontaneously resulting in the release of ammonium and apyruvate.

Reactions among these elements
1. 2-Aminoacrylic acid => 2-iminopropanoate
2. 2-iminopropanoate + Water + Hydrogen Ion => Ammonium + Pyruvic acid

Compounds and other labels in the diagram
2-Aminoacrylic acid; 2-iminopropanoate; 4Fe-4S; Ammonium; D-Serine; Hydrogen Ion; L-Serine; Pyruvic acid; Water